Protein biosynthesis > translation initiation > Pre-Initiation Complex (PIC) module > eIF3 mRNA-to-PIC binding complex
Anthoceros agrestis, MapMan bin assignment (PLAZA 5.0)

Identifier: 17.4.1.3
Parent bin: Protein biosynthesis > translation initiation > Pre-Initiation Complex (PIC) module
Child terms with annotated genes: Protein biosynthesis > translation initiation > Pre-Initiation Complex (PIC) module > eIF3 mRNA-to-PIC binding complex > component eIF3a (1); Protein biosynthesis > translation initiation > Pre-Initiation Complex (PIC) module > eIF3 mRNA-to-PIC binding complex > component eIF3j (1); Protein biosynthesis > translation initiation > Pre-Initiation Complex (PIC) module > eIF3 mRNA-to-PIC binding complex > component eIF3k (1); Protein biosynthesis > translation initiation > Pre-Initiation Complex (PIC) module > eIF3 mRNA-to-PIC binding complex > component eIF3l (1); Protein biosynthesis > translation initiation > Pre-Initiation Complex (PIC) module > eIF3 mRNA-to-PIC binding complex > component eIF3m (1); Protein biosynthesis > translation initiation > Pre-Initiation Complex (PIC) module > eIF3 mRNA-to-PIC binding complex > component eIF3b (1); Protein biosynthesis > translation initiation > Pre-Initiation Complex (PIC) module > eIF3 mRNA-to-PIC binding complex > component eIF3c (1); Protein biosynthesis > translation initiation > Pre-Initiation Complex (PIC) module > eIF3 mRNA-to-PIC binding complex > component eIF3d (2); Protein biosynthesis > translation initiation > Pre-Initiation Complex (PIC) module > eIF3 mRNA-to-PIC binding complex > component eIF3f (1); Protein biosynthesis > translation initiation > Pre-Initiation Complex (PIC) module > eIF3 mRNA-to-PIC binding complex > component eIF3g (1); Protein biosynthesis > translation initiation > Pre-Initiation Complex (PIC) module > eIF3 mRNA-to-PIC binding complex > component eIF3h (1); Protein biosynthesis > translation initiation > Pre-Initiation Complex (PIC) module > eIF3 mRNA-to-PIC binding complex > component eIF3i (3)

Protein biosynthesis > translation initiation > Pre-Initiation Complex (PIC) module > eIF3 mRNA-to-PIC binding complex > component eIF3a (1):
AagrBONN_evm.TU.Sc2ySwM_362.462

Protein biosynthesis > translation initiation > Pre-Initiation Complex (PIC) module > eIF3 mRNA-to-PIC binding complex > component eIF3j (1):
AagrBONN_evm.TU.Sc2ySwM_228.3198

Protein biosynthesis > translation initiation > Pre-Initiation Complex (PIC) module > eIF3 mRNA-to-PIC binding complex > component eIF3k (1):
AagrBONN_evm.TU.Sc2ySwM_117.912

Protein biosynthesis > translation initiation > Pre-Initiation Complex (PIC) module > eIF3 mRNA-to-PIC binding complex > component eIF3l (1):
AagrBONN_evm.TU.Sc2ySwM_344.1641

Protein biosynthesis > translation initiation > Pre-Initiation Complex (PIC) module > eIF3 mRNA-to-PIC binding complex > component eIF3m (1):
- AagrBONN_evm.TU.Sc2ySwM_117.3585

Protein biosynthesis > translation initiation > Pre-Initiation Complex (PIC) module > eIF3 mRNA-to-PIC binding complex > component eIF3b (1):
- AagrBONN_evm.TU.Sc2ySwM_117.472

Protein biosynthesis > translation initiation > Pre-Initiation Complex (PIC) module > eIF3 mRNA-to-PIC binding complex > component eIF3c (1):
AagrBONN_evm.TU.Sc2ySwM_228.3764

Protein biosynthesis > translation initiation > Pre-Initiation Complex (PIC) module > eIF3 mRNA-to-PIC binding complex > component eIF3d (2):
AagrBONN_evm.TU.Sc2ySwM_117.1925, AagrBONN_evm.TU.Sc2ySwM_228.3152

Protein biosynthesis > translation initiation > Pre-Initiation Complex (PIC) module > eIF3 mRNA-to-PIC binding complex > component eIF3f (1):
AagrBONN_evm.TU.Sc2ySwM_117.2489

Protein biosynthesis > translation initiation > Pre-Initiation Complex (PIC) module > eIF3 mRNA-to-PIC binding complex > component eIF3g (1):
- AagrBONN_evm.TU.Sc2ySwM_117.2488

Protein biosynthesis > translation initiation > Pre-Initiation Complex (PIC) module > eIF3 mRNA-to-PIC binding complex > component eIF3h (1):
AagrBONN_evm.TU.Sc2ySwM_344.209

Protein biosynthesis > translation initiation > Pre-Initiation Complex (PIC) module > eIF3 mRNA-to-PIC binding complex > component eIF3i (3):
- AagrBONN_evm.TU.Sc2ySwM_228.65
- AagrBONN_evm.TU.Sc2ySwM_362.2638
- AagrBONN_evm.TU.Sc2ySwM_368.2541
